Organism: Oxalobacter formigenes OXCC13. Proteins placed by automatic annotation (unreviewed entries).

Sub-pathway: dimethylallyl diphosphate from (2E)-4-hydroxy-3-methylbutenyl diphosphate
Step 1 of 1: 4-hydroxy-3-methylbut-2-enyl diphosphate reductase (EC 1.17.7.4). Genes: ispH (OFBG_00235, C3X7N1)
  isopentenyl diphosphate + 2 oxidized [2Fe-2S]-[ferredoxin] + H2O = (2E)-4-hydroxy-3-methylbut-2-enyl diphosphate + 2 reduced [2Fe-2S]-[ferredoxin] + 2 H(+) [RHEA:24488]
  dimethylallyl diphosphate + 2 oxidized [2Fe-2S]-[ferredoxin] + H2O = (2E)-4-hydroxy-3-methylbut-2-enyl diphosphate + 2 reduced [2Fe-2S]-[ferredoxin] + 2 H(+) [RHEA:24825]

Pathway: dimethylallyl diphosphate biosynthesis (isoprenoid biosynthesis) in Oxalobacter formigenes OXCC13.
